Organism: Anthoceros agrestis
Source: MapMan bin assignment (PLAZA 5.0)

Genes assigned to this bin (2):
- AagrBONN_evm.TU.Sc2ySwM_368.1502
- AagrBONN_evm.TU.Sc2ySwM_369.454

MapMan bin: Lipid metabolism > lipid droplet-associated activities > associated factor (OBAP)
Identifier: 5.9.7
Parent bin: Lipid metabolism > lipid droplet-associated activities
